Clusters of the STRING functional association network
Organism: Cupriavidus pauculus
Each line gives the genes, then the name.

GCA_000974605_00089, GCA_000974605_00090, GCA_000974605_00091, GCA_000974605_00092, GCA_000974605_00093, GCA_000974605_00094 -> Mixed, incl. Toxin-antitoxin complex
CYJ10_03280, CYJ10_03285, CYJ10_03290, CYJ10_03295, CYJ10_03300, CYJ10_03305, CYJ10_03310 -> Mixed, incl. AzlC protein, and Peptidase M24
GCA_000974605_05018, GCA_000974605_05019, GCA_000974605_05020, GCA_000974605_05021, GCA_000974605_05022 -> Mixed, incl. Ankyrin repeats
CYJ10_06765, GCA_000974605_01568, CYJ10_09525, GCA_000974605_02619, CYJ10_26990, dadA-2, CYJ10_04710, CYJ10_15560, CYJ10_06760, CYJ10_22530, CYJ10_22525, GCA_000974605_05551, GCA_000974605_05552, GCA_000974605_06077, CYJ10_07310 -> Mostly uncharacterized, incl. D-amino acid dehydrogenase DadA, and HI0933-like insert domain superfamily
CYJ10_06765, GCA_000974605_01568, dadA-2, CYJ10_04710, CYJ10_15560, CYJ10_06760, GCA_000974605_06077, CYJ10_07310 -> Mixed, incl. D-amino acid dehydrogenase DadA, and HI0933-like insert domain superfamily
CYJ10_32825, CYJ10_32820, CYJ10_32815, GCA_000974605_01838, GCA_000974605_01839 -> Mixed, incl. Periplasmic binding protein-like I, and ABC transporter, permease
GCA_000974605_00569, GCA_000974605_00570, GCA_000974605_00571, GCA_000974605_00572, CYJ10_19955, CYJ10_26700, CYJ10_26695, GCA_000974605_02466, GCA_000974605_02467, CYJ10_12810, GCA_000974605_03150, CYJ10_31540, CYJ10_31535, CYJ10_22645, aroQ, CYJ10_23000, CYJ10_00025, GCA_000974605_05827, GCA_000974605_06025, GCA_000974605_06026 -> Mixed, incl. Sugar transporter, conserved site, and Chorismate biosynthetic process
CYJ10_26700, CYJ10_26695, GCA_000974605_02466, GCA_000974605_02467, CYJ10_12810, CYJ10_22645, aroQ, CYJ10_23000, CYJ10_00025, GCA_000974605_05827, GCA_000974605_06025, GCA_000974605_06026 -> Mixed, incl. Sugar transporter, conserved site, and ChrR Cupin-like domain
GCA_000974605_02466, GCA_000974605_02467, CYJ10_12810, CYJ10_22645, aroQ, CYJ10_23000 -> Sugar transporter, conserved site, and Dehydroquinase class II
GCA_000974605_00198, GCA_000974605_00199, GCA_000974605_00200, GCA_000974605_00201, CYJ10_03705, GCA_000974605_03408, GCA_000974605_03409, CYJ10_16060, GCA_000974605_04444, GCA_000974605_04445 -> Mixed, incl. H-NS histone family, and YbaK/aminoacyl-tRNA synthetase-associated domain
GCA_000974605_00198, GCA_000974605_00199, GCA_000974605_00200, GCA_000974605_00201, CYJ10_03705 -> YbaK/aminoacyl-tRNA synthetase-associated domain, and Pantothenate and CoA biosynthesis
GCA_000974605_03408, GCA_000974605_03409, CYJ10_16060, GCA_000974605_04444, GCA_000974605_04445 -> Mixed, incl. H-NS histone family, and Cold shock, CspA
GCA_000974605_00067, GCA_000974605_00068, GCA_000974605_00069, GCA_000974605_00070, GCA_000974605_00121, CYJ10_32545, CYJ10_32550, CYJ10_32555, GCA_000974605_03138, GCA_000974605_03139, CYJ10_23220, GCA_000974605_03768, CYJ10_23210, CYJ10_08145, CYJ10_08150 -> Mixed, incl. TniQ, and Domain of unknown function DUF4399
GCA_000974605_00121, CYJ10_32545, CYJ10_32550, CYJ10_32555, GCA_000974605_03138, GCA_000974605_03139 -> Mixed, incl. Domain of unknown function DUF4399, and Prokaryotic cytochrome b561
CYJ10_23220, GCA_000974605_03768, CYJ10_23210, CYJ10_08145, CYJ10_08150 -> Mixed, incl. ChaC-like protein, and Mechanosensitive ion channel MscS, C-terminal
CYJ10_01275, CYJ10_01270, CYJ10_01265, CYJ10_11870, GCA_000974605_02184, GCA_000974605_02185, GCA_000974605_02186, GCA_000974605_02187, GCA_000974605_02188, GCA_000974605_02189, CYJ10_30155, CYJ10_13120, CYJ10_13125, CYJ10_13130, CYJ10_13135, GCA_000974605_04333, GCA_000974605_05308 -> Mixed, incl. Transglutaminase-like, and Domain of unknown function DUF403
CYJ10_01275, CYJ10_01270, CYJ10_01265, CYJ10_11870, CYJ10_13120, CYJ10_13125, CYJ10_13130, CYJ10_13135 -> Transglutaminase-like, and Domain of unknown function DUF403
GCA_000974605_02184, GCA_000974605_02185, GCA_000974605_02186, GCA_000974605_02187, GCA_000974605_02188, GCA_000974605_02189 -> Mixed, incl. Protein maturation, and Glycosyl transferases group 1
ruvB, ruvA, CYJ10_03255, ruvC, CYJ10_03270, dusB -> Mixed, incl. Four-way junction helicase activity, and DUS-like, FMN-binding domain
CYJ10_02840, GCA_000974605_00008, GCA_000974605_00011, GCA_000974605_00012, CYJ10_22010, GCA_000974605_00019, GCA_000974605_00023, GCA_000974605_00030, GCA_000974605_00034, GCA_000974605_00037, GCA_000974605_00038, GCA_000974605_00041, GCA_000974605_00042, GCA_000974605_00043, GCA_000974605_00044, GCA_000974605_00045, GCA_000974605_00108, GCA_000974605_00109, GCA_000974605_00113, GCA_000974605_00133, GCA_000974605_00134, GCA_000974605_00274, GCA_000974605_00295, GCA_000974605_00322, GCA_000974605_00369, GCA_000974605_00373, GCA_000974605_00374, GCA_000974605_00870, GCA_000974605_00930, GCA_000974605_01250, GCA_000974605_01251, CYJ10_04735, GCA_000974605_01255, CYJ10_04730, GCA_000974605_01524, GCA_000974605_01525, GCA_000974605_01526, GCA_000974605_01527, GCA_000974605_01534, GCA_000974605_01570, GCA_000974605_02198, CYJ10_33600, GCA_000974605_02215, CYJ10_30225, CYJ10_30220, GCA_000974605_02605, GCA_000974605_02606, GCA_000974605_03560, CYJ10_31270, surE, GCA_000974605_03740, GCA_000974605_03741, GCA_000974605_03742, GCA_000974605_03743, CYJ10_09020, ltrA -> Mixed, incl. Transposition, and DNA integration
CYJ10_02840, GCA_000974605_00008, GCA_000974605_00011, GCA_000974605_00012, CYJ10_22010, GCA_000974605_00019, GCA_000974605_00023, GCA_000974605_00034, GCA_000974605_00037, GCA_000974605_00038, GCA_000974605_00041, GCA_000974605_00042, GCA_000974605_00043, GCA_000974605_00044, GCA_000974605_00045, GCA_000974605_00108, GCA_000974605_00109, GCA_000974605_00133, GCA_000974605_00134, GCA_000974605_00274, GCA_000974605_00295, GCA_000974605_00322, GCA_000974605_00369, GCA_000974605_00373, GCA_000974605_00374, GCA_000974605_00870, GCA_000974605_00930, GCA_000974605_01250, GCA_000974605_01251, CYJ10_04735, GCA_000974605_01255, CYJ10_04730, GCA_000974605_01524, GCA_000974605_01534, GCA_000974605_01570, GCA_000974605_02198, CYJ10_33600, GCA_000974605_02215, CYJ10_30225, CYJ10_30220, GCA_000974605_02605, GCA_000974605_02606, GCA_000974605_03560, CYJ10_31270, ltrA -> Mixed, incl. Transposition, and DDE transposase retroviral integrase sub-family
CYJ10_02840, GCA_000974605_00008, GCA_000974605_00011, GCA_000974605_00012, CYJ10_22010, GCA_000974605_00019, GCA_000974605_00041, GCA_000974605_00042, GCA_000974605_00043, GCA_000974605_00044, GCA_000974605_00045, GCA_000974605_00108, GCA_000974605_00109, GCA_000974605_00133, GCA_000974605_00134, GCA_000974605_00274, GCA_000974605_00295, GCA_000974605_00369, GCA_000974605_00870, GCA_000974605_01524, GCA_000974605_01534, GCA_000974605_02198, CYJ10_33600, GCA_000974605_02215, CYJ10_30225, CYJ10_30220, GCA_000974605_02605, GCA_000974605_02606, GCA_000974605_03560, CYJ10_31270 -> Mixed, incl. DDE transposase retroviral integrase sub-family, and Transposase
CYJ10_02840, GCA_000974605_00008, GCA_000974605_00011, GCA_000974605_00012, CYJ10_22010, GCA_000974605_00019, GCA_000974605_00108, GCA_000974605_00109, GCA_000974605_00274, GCA_000974605_00295, GCA_000974605_00870, GCA_000974605_01524, GCA_000974605_01534, GCA_000974605_02215, CYJ10_30225, CYJ10_30220, GCA_000974605_02605, GCA_000974605_02606, GCA_000974605_03560, CYJ10_31270 -> Mixed, incl. DDE transposase retroviral integrase sub-family, and Transposase
CYJ10_02840, GCA_000974605_00008, GCA_000974605_00870, GCA_000974605_01524, GCA_000974605_02215, CYJ10_30225, CYJ10_30220, GCA_000974605_02605, GCA_000974605_02606, GCA_000974605_03560 -> Mixed, incl. HTH-like domain, and Transposase
CYJ10_02840, GCA_000974605_00870, GCA_000974605_01524, GCA_000974605_02605, GCA_000974605_02606 -> HTH-like domain, and Transposase
GCA_000974605_00011, GCA_000974605_00012, GCA_000974605_00108, GCA_000974605_00109, GCA_000974605_01534, CYJ10_31270 -> DDE transposase retroviral integrase sub-family, and Transposase IS3/IS911family
GCA_000974605_00041, GCA_000974605_00042, GCA_000974605_00043, GCA_000974605_00133, GCA_000974605_00134, GCA_000974605_00369 -> IS66 Orf2 like protein, and Zinc-finger binding domain of transposase IS66
GCA_000974605_00023, GCA_000974605_00034, GCA_000974605_00037, GCA_000974605_00038, GCA_000974605_00322, GCA_000974605_00373, GCA_000974605_00374, GCA_000974605_00930, GCA_000974605_01250, GCA_000974605_01251, CYJ10_04735, GCA_000974605_01255, CYJ10_04730, GCA_000974605_01570, ltrA -> Mixed, incl. DDE transposase retroviral integrase sub-family, and RNA-directed DNA polymerase activity
GCA_000974605_00034, GCA_000974605_00037, GCA_000974605_00038, GCA_000974605_00322, GCA_000974605_00930, GCA_000974605_01250, GCA_000974605_01251, CYJ10_04735, GCA_000974605_01255, CYJ10_04730 -> DDE transposase retroviral integrase sub-family, and IstB-like ATP binding protein
GCA_000974605_01250, GCA_000974605_01251, CYJ10_04735, GCA_000974605_01255, CYJ10_04730 -> IstB-like ATP binding protein, and DDE transposase retroviral integrase sub-family
GCA_000974605_00023, GCA_000974605_00373, GCA_000974605_00374, GCA_000974605_01570, ltrA -> RNA-directed DNA polymerase activity, and Transposase IS200 like
GCA_000974605_00030, GCA_000974605_00113, GCA_000974605_01525, GCA_000974605_01526, GCA_000974605_01527, surE, GCA_000974605_03740, GCA_000974605_03741, GCA_000974605_03742, GCA_000974605_03743, CYJ10_09020 -> Mixed, incl. Protein of unknown function (DUF1120), and HUH transposase Y2 type
surE, GCA_000974605_03740, GCA_000974605_03741, GCA_000974605_03742, GCA_000974605_03743, CYJ10_09020 -> Protein of unknown function (DUF1120), and 5-nucleotidase activity
anmK, CYJ10_03205, tyrS, dtd, CYJ10_03220, CYJ10_03225 -> Mixed, incl. tRNA synthetases class I (W and Y), and Phosphatidylethanolamine-binding protein
GCA_000974605_00445, GCA_000974605_00446, GCA_000974605_00447, GCA_000974605_00448, GCA_000974605_00449, CYJ10_02720, CYJ10_02715, GCA_000974605_00518, GCA_000974605_00519, GCA_000974605_00520, GCA_000974605_01245, CYJ10_12430, GCA_000974605_05015, GCA_000974605_05016, GCA_000974605_05017 -> Mixed, incl. Domain of unknown function (DUF4158), and Chromate transporter, long chain
CYJ10_02720, CYJ10_02715, GCA_000974605_00518, GCA_000974605_00519, GCA_000974605_00520, GCA_000974605_01245, CYJ10_12430, GCA_000974605_05015, GCA_000974605_05016, GCA_000974605_05017 -> Mixed, incl. Chromate transporter, long chain, and protein-DNA covalent cross-linking
CYJ10_02720, CYJ10_02715, GCA_000974605_00518, GCA_000974605_00519, GCA_000974605_00520 -> Mixed, incl. Chromate transporter, long chain, and protein-DNA covalent cross-linking
GCA_000974605_01245, CYJ10_12430, GCA_000974605_05015, GCA_000974605_05016, GCA_000974605_05017 -> Mixed, incl. Domain of unknown function (DUF4158), and RNA polymerase complex
GCA_000974605_00445, GCA_000974605_00446, GCA_000974605_00447, GCA_000974605_00448, GCA_000974605_00449 -> Mixed, incl. DDE transposase sub-family, and NYN domain
GCA_000974605_00457, GCA_000974605_00458, GCA_000974605_00711, GCA_000974605_00713, GCA_000974605_00714, GCA_000974605_02104, GCA_000974605_02105, GCA_000974605_02106, GCA_000974605_02480, GCA_000974605_02481, GCA_000974605_02482, GCA_000974605_02483, GCA_000974605_02484, GCA_000974605_02485, GCA_000974605_02486, GCA_000974605_02487 -> Mostly uncharacterized, incl. Transposase domain (DUF772), and DDE transposase sub-family
